MapMan bin: RNA biosynthesis > transcriptional regulation > NIN-like  transcription factor superfamily > transcription factor (NLP)
Species: Elaeis guineensis
Database: MapMan bin assignment (PLAZA 5.0)
Identifier: 15.5.6.2
Parent bin: RNA biosynthesis > transcriptional regulation > NIN-like  transcription factor superfamily

Genes assigned to this bin (9):
- p5.00_sc00060_p0071
- p5.00_sc00034_p0119
- p5.00_sc00014_p0182
- p5.00_sc00015_p0113
- p5.00_sc00028_p0117
- p5.00_sc00001_p0495
- p5.00_sc13063_p0001
- p5.00_sc00006_p0139
- p5.00_sc00098_p0011
